NAD(+) biosynthesis in Leuconostoc fallax

Class: Cofactor biosynthesis. Proteins placed by automatic annotation (unreviewed entries).

Sub-pathway: nicotinate D-ribonucleotide from nicotinate
Step 1 of 1: nicotinate phosphoribosyltransferase (EC 6.3.4.21). Genes: C5L23_000742 (A0A4R5N9J4)
  5-phospho-alpha-D-ribose 1-diphosphate + nicotinate + ATP + H2O = nicotinate beta-D-ribonucleotide + ADP + phosphate + diphosphate [RHEA:36163]

Sub-pathway: deamido-NAD(+) from nicotinate D-ribonucleotide
Step 1 of 1: nicotinate-nucleotide adenylyltransferase (EC 2.7.7.18). Genes: nadD (C5L23_001145, A0A4R5NAX2)
  nicotinate beta-D-ribonucleotide + ATP + H(+) = deamido-NAD(+) + diphosphate [RHEA:22860]

Sub-pathway: NAD(+) from deamido-NAD(+) (ammonia route)
Step 1 of 1: NAD(+) synthase (EC 6.3.1.5). Genes: nadE (C5L23_001526, A0A4R5N7E9)
  deamido-NAD(+) + NH4(+) + ATP = AMP + diphosphate + NAD(+) + H(+) [RHEA:21188]
